Pathway figure: Plausible Pathway of the Formation of N-Methylacridones
Paper: Synthesis of o-(Dimethylamino)aryl Ketones, Acridones, Acridinium Salts, and 1H-Indazoles by the Reaction of Hydrazones and Arynes. Anton V. Dubrovskiy, et al. J Org Chem. ;77(24):11232-11256. PMC3535302, S7
